Regulon: Bv8_184250_skrq targets
Species: Beta vulgaris
Database: PlantRegMap
Method: promoter scan with the factor's binding motif, no further support

Genes with the motif in their promoter (284):
Bv1_000820_xiej, Bv1_002970_spiz, Bv1_003310_oefn, Bv1_004730_qnjn, Bv1_005770_wski, Bv1_009770_zfme, Bv1_009980_fpdy, Bv1_010290_ewrm, Bv1_011840_xsqo, Bv1_012540_orer, Bv1_012550_kfpu, Bv1_013240_jryh, Bv1_013271z158, Bv1_013461z165, Bv1_016350_zekp, Bv1_017770_mnex, Bv1_019470_afpp, Bv1_019740_exyc, Bv1_020130_eqxy, Bv1_021140_ijpd, Bv1_023000_smrx, Bv1_023030_udoe, Bv2_024720_cdsm, Bv2_025420_axky, Bv2_025860_yapd,
Bv2_026720_smox, Bv2_027970_zpyw, Bv2_028070_uprf, Bv2_028230_aukd, Bv2_030990_qxsw, Bv2_034600_ggen, Bv2_034740_sxun, Bv2_035241z384, Bv2_036000_waxk, Bv2_036230_wjts, Bv2_036360_cdnd, Bv2_037630_qtrs, Bv2_038140_gczg, Bv2_038470_xyyt, Bv2_039500_rcyt, Bv2_039750_emzc, Bv2_040090_eyfp, Bv2_040250_myss, Bv2_041080_yeyn, Bv2_042480_pyot, Bv2_043620_issn, Bv2_044340_grwi, Bv2_045740_qaam, Bv2_045841z607, Bv2_046161z614,
Bv2_046241z622, Bv2_046880_hhdz, Bv3_048370_yufr, Bv3_049100_psio, Bv3_049120_wxxy, Bv3_050280_jjft, Bv3_050540_anne, Bv3_051680_spsu, Bv3_053230_hwkc, Bv3_053300_xntm, Bv3_053570_sgio, Bv3_054160_ywua, Bv3_056940_inzs, Bv3_057000_koiz, Bv3_057560_xrsu, Bv3_060071z771, Bv3_061620_yyyz, Bv3_061671z791, Bv3_062630_rgcf, Bv3_063540_gqsc, Bv3_063800_quxt, Bv3_064290_ipuq, Bv3_066000_riyk, Bv3_066610_tjjj, Bv3_070060_sozo,
Bv3_070220_psqc, Bv4_071440_dwdk, Bv4_074350_cyuj, Bv4_074370_ygxg, Bv4_074380_qiij, Bv4_075900_xcgs, Bv4_076180_uhwr, Bv4_077240_atpn, Bv4_077680_xrce, Bv4_079340_xxpw, Bv4_081760_quft, Bv4_083170_cwpy, Bv4_083190_muce, Bv4_083500_djwd, Bv4_084310_xcxr, Bv4_084770_kgax, Bv4_085820_ihek, Bv4_086420_hqgp, Bv4_086600_fzem, Bv4_086840_rres, Bv4_088420_ixmo, Bv4_088510_tdqw, Bv4_089470_tijh, Bv4_091940_mukq, Bv4_092701z1163,
Bv4_093070_jxrm, Bv4_093250_hxwn, Bv4_093840_xrhw, Bv4_094270_eohz, Bv4_096530_ozyh, Bv5_098570_qese, Bv5_099620_jqhw, Bv5_099910_warg, Bv5_100690_cgfy, Bv5_100950_ayxr, Bv5_101190_taqh, Bv5_101200_yisx, Bv5_101440_hotw, Bv5_102450_txjr, Bv5_102770_jswm, Bv5_103690_umfp, Bv5_104100_unef, Bv5_104230_ukwr, Bv5_105600_hjgh, Bv5_106710_qqpe, Bv5_107330_woke, Bv5_108100_tpqz, Bv5_108730_xtuk, Bv5_109620_yccz, Bv5_109740_tzuk,
Bv5_110030_qpkf, Bv5_110550_nddo, Bv5_111091z1511, Bv5_111571z1537, Bv5_113770_efty, Bv5_114000_xkak, Bv5_114140_yfoj, Bv5_114240_ieft, Bv5_115260_ktry, Bv5_115900_hqho, Bv5_116450_owjc, Bv5_118290_jpxi, Bv5_118580_jfcs, Bv5_121600_apwt, Bv5_121850_runy, Bv5_122000_zksn, Bv5_122600_cgcu, Bv5_123580_mnrx, Bv5_125520_rzqg, Bv5_126171z1758, Bv6_127680_ukgi, Bv6_131570_rzdr, Bv6_132100_udfu, Bv6_133040_fejj, Bv6_133800_aeyn,
Bv6_136920_fggh, Bv6_136990_xsuq, Bv6_139120_wxnx, Bv6_139740_kmwq, Bv6_140880_gatu, Bv6_141130_yujg, Bv6_141320_gkux, Bv6_141520_usyi, Bv6_142541z1979, Bv6_142730_sojk, Bv6_142860_hngs, Bv6_143630_eesw, Bv6_144251z2051, Bv6_144570_jpwq, Bv6_145860_gcjr, Bv6_146480_hwgx, Bv6_148770_zssz, Bv6_150120_qeiz, Bv6_150580_ggaw, Bv6_151040_hqoi, Bv6_151150_dakj, Bv6_151440_jejj, Bv6_151650_xqiq, Bv6_155380_roxe, Bv6_155840_fogw,
Bv6_156391z2257, Bv7_156530_eqip, Bv7_156540_imrd, Bv7_156760_yrry, Bv7_156780_jipr, Bv7_157510_ktjj, Bv7_160521z2299, Bv7_161040_xfkw, Bv7_162450_ygqs, Bv7_162990_zorj, Bv7_163000_jpiu, Bv7_163810_dckz, Bv7_163830_oyxc, Bv7_165480_prjg, Bv7_166440_ripd, Bv7_167540_piao, Bv7_167890_agcs, Bv7_168490_aakt, Bv7_168890_ueuu, Bv7_169290_jndd, Bv7_169440_pnxy, Bv7_171300_coxw, Bv7_172500_jhax, Bv7_174240_eqit, Bv7_174610_mypi,
Bv7_176170_ydoc, Bv7_178630_sunn, Bv7_180600_jhen, Bv8_182990_afqo, Bv8_183070_ddgi, Bv8_183110_xwyw, Bv8_185370_sqks, Bv8_185760_geky, Bv8_186710_tfad, Bv8_187420_pgzn, Bv8_188380_rtpf, Bv8_188420_ofwo, Bv8_190140_tmcn, Bv8_191460_hdar, Bv8_194430_ppia, Bv8_198740_ezix, Bv8_200330_kiai, Bv8_200571z2958, Bv8_200690_pxgw, Bv8_202030_xrow, Bv9_202450_cuiz, Bv9_202640_zygw, Bv9_204390_jimz, Bv9_204691z3029, Bv9_206290_issz,
Bv9_206550_rqgr, Bv9_207051z3088, Bv9_207350_kcwx, Bv9_207680_pooh, Bv9_209500_fuun, Bv9_209890_xqtk, Bv9_211250_pdnk, Bv9_214360_uqro, Bv9_215760_hjiy, Bv9_215920_khns, Bv9_217810_ezfd, Bv9_218190_sxzk, Bv9_219390_qgqq, Bv9_220000_qpwi, Bv9_220520_simc, Bv9_223770_airj, Bv9_224460_ctss, Bv9_224720_aigq, Bv9_225281z3360, Bv9_225720_ixny, Bv_000120_ksxt, Bv_001030_mynf, Bv_001370_wxdy, Bv_001480_pwzj, Bv_004170_wcos,
Bv_004620_pwog, Bv_005300_wjkn, Bv_005360_xxys, Bv_008170_qogx, Bv_009480_cuqt, Bv_010731z331, Bv_014021z448, Bv_014821z490, Bv_015630_dkqf, Bv_018430_yhwk, Bv_019490_uhuc, Bv_020831z1413, Bv_020880_gjkm, Bv_021591z1542, Bv_021931z1616, Bv_022850_ekdx, Bv_022950_kmrt, Bv_023051z1848, Bv_024481z2110, Bv_025211z2276, Bv_026940_wuyw, Bv_030251z3461, Bv_033361z4425, Bv_033671z4529, Bv_033871z4582,
Bv_034371z4760, Bv_035300_ahug, Bv_036811z5679, Bv_036861z5692, Bv_037281z5886, Bv_038121z6267, Bv_038551z6484, Bv_042031z8349, Bv_042721z8928
